Organism: Jonesia denitrificans DSM 20603. Proteins placed by automatic annotation (unreviewed entries).

Member: beta-ketoacyl-[acyl-carrier-protein] synthase III (EC 2.3.1.180). Genes: fabH (Jden_1516, C7R4Z4)
  malonyl-[ACP] + acetyl-CoA + H(+) = 3-oxobutanoyl-[ACP] + CO2 + CoA [RHEA:12080]
Member: beta-ketoacyl-[acyl-carrier-protein] synthase I (EC 2.3.1.41); beta-ketoacyl-[acyl-carrier-protein] synthase II (EC 2.3.1.179). Genes: Jden_1518 (C7R4Z6)
  a fatty acyl-[ACP] + malonyl-[ACP] + H(+) = a 3-oxoacyl-[ACP] + holo-[ACP] + CO2 [RHEA:22836]
  (9Z)-hexadecenoyl-[ACP] + malonyl-[ACP] + H(+) = 3-oxo-(11Z)-octadecenoyl-[ACP] + holo-[ACP] + CO2 [RHEA:55040]
Other members. Genes: acpP (Jden_1517, C7R4Z5)

Pathway: fatty acid biosynthesis (lipid metabolism) in Jonesia denitrificans DSM 20603.
